Ctbp1
Organism: Rattus norvegicus (translated from human by orthology)
Identifier: A0A0H2UI20

Regulation collected from pathway and interaction resources:
Mapk8 inhibits Ctbp1 [ACSN, HPRD, PhosphoSite, REACH, SIGNOR, SPIKE, iPTMnet; PMID 15611655, 15708980, 16984892, 17496919, 19591900, 19616017, 19788416, 20054826, 20220133, 20512932, 21372320, 21438496, 8608010, 14567915, 23762064, 28532298]
D4A5V8 acts on Ctbp1 [ACSN, Sparser; PMID 15611655, 15708980, 16984892, 17496919, 19591900, 19616017, 19788416, 20054826, 20220133, 20512932, 21372320, 21438496, 8608010, 21224849]
A6J4J4 acts on Ctbp1 [ACSN, SPIKE; PMID 11877377, 12607003, 15459660, 15964794, 16163361, 17303408, 23847781, 9858600, 17525332]
Zeb2 activates Ctbp1 [BioGRID, HINT, HPRD, LMPID, Lit-BM-17, SIGNOR; PMID 12714599, 31041561, 33961781, 35016035, 35271311, 16061479, 24722188, 26186194, 12743039]
A0A8I6A2T9 activates (majority of sources) or inhibits Ctbp1 [PhosphoSite, REACH, RLIMS-P, SIGNOR, SPIKE, Sparser, Wang, iPTMnet; PMID 12872159, 23291169, 16999872, 20361981, 28007610, 29597073, 32075774, 18354494]
Hdac1 (Histone deacetylase 1) activates Ctbp1 [BioGRID, HINT, HPRD, SPIKE, Wang; PMID 9650586, 11022042, 23752268, 28947780, 31041561, 35271311, 16713569]
Mecom activates Ctbp1 [HINT, HPRD, LMPID, SPIKE, Wang; PMID 11313276, 23858473, 31041561, 33961781, 11328817, 11965542, 16713569]
Apc activates Ctbp1 [Cui2007, HINT, HPRD, InnateDB, SPIKE, Wang; PMID 15525529, 26496610, 31041561, 33961781, 35016035]
Ncor2 activates Ctbp1 [SignaLink3; PMID 16287852, 23331499]
Akt1 (RAC-alpha serine/threonine-protein kinase) inhibits Ctbp1 [SIGNOR; PMID 20361981]
Bcorl1 activates Ctbp1 [SIGNOR; PMID 17379597]
Bmpr2 acts on Ctbp1 [HPRD, PhosphoPoint; PMID 15188402]
Nos1 activates Ctbp1 [Cui2007, HPRD, Wang; PMID 11590170]
Prkaa1 (5'-AMP-activated protein kinase catalytic subunit alpha-1) inhibits Ctbp1 [PhosphoSite, RLIMS-P, SIGNOR, iPTMnet; PMID 23291169]
Prkag2 acts on Ctbp1 [SIGNOR; PMID 23291169]
Signalling regulators without a cited paper, each activates Ctbp1: A0A8I6A6S0 [PhosphoNetworks, Wang]; A0A8I6GCP2, A6KCA8, A6KM34, Fzd1, Ghrh, Lrp6, Rps6ka2, Runx1, Stk16, Uba1, Ube2a, Ube3a [Wang]
Signalling regulators without a cited paper, each acts on Ctbp1: A6HPB6, Prkaca [PhosphoSite]
Signalling regulators without a cited paper, each inhibits Ctbp1: Nlk, Nlkl1 [Wang]
A0A0G2JSI8 regulates transcription of Ctbp1 [HTRIdb; PMID 20610535]
Esr1 regulates transcription of Ctbp1 [HOCOMOCO, HTRIdb, PAZAR, DoRothEA confidence C; PMID 18414489]
Binding partners, no direction known: A0A8I6G435 [HINT, IntAct, Lit-BM-17; PMID 31041561, 33961781, 21900206, 24722188, 26186194]; A6HJD2 [DIP, HPRD, SPIKE; PMID 11751867, 10196224, 16713569]; A6HR90 [HPRD, SPIKE; PMID 10438528, 16713569]; A6IK16 [HPRD, SPIKE; PMID 11739372, 16713569]; A6IXY6 [Lit-BM-17, SPIKE, Wang; PMID 20211142, 24722188, 12711682]; A6IYS9 [HINT, InnateDB, IntAct, Lit-BM-17; PMID 31041561, 33961781, 21988832]; A6K5K2 [HINT, IntAct; PMID 28947780, 31041561, 33961781, 35271311]; A6KID6 [HINT, HPRD, SPIKE, Wang; PMID 17967884, 28947780, 31041561, 35271311, 10766745, 11022042, 16713569]; Actl6b [HPRD, Lit-BM-17; PMID 12565893]; Cbx4 [BioGRID, HINT, HPRD, IntAct, Lit-BM-17; PMID 12679040, 12829790, 20098713, 33961781, 9858600, 15592428, 11583618, 20361981, 26186194]; Crebbp [Cui2007, HPRD, Wang; PMID 15834423]; Ctbp1 [HINT, HPRD, IntAct, Lit-BM-17, NetPath; PMID 31041561, 11313276, 21988832, 24722188, 25416956, 27107012, 31515488, 19754958, 12711682]; Ctnnb1 [Cui2007, HINT, InnateDB, Wang; PMID 15525529, 31041561]; Foxp1 [HPRD, SPIKE; PMID 14701752]; Foxp2 [HINT, IntAct, Lit-BM-17; PMID 14701752, 24722188, 25416956, 27107012]; Hdac9 [HPRD, SPIKE; PMID 11022042, 16713569]; Hemgn [HINT, InnateDB, Lit-BM-17; PMID 24740910, 21988832]; Hic1 [HINT, HPRD, Lit-BM-17; PMID 16762039, 17213307, 19486893, 12052894]; Ikzf1 [HINT, HPRD, IntAct, LMPID, Lit-BM-17, SPIKE; PMID 10766745, 24722188, 27107012, 21900206, 16713569]; Ikzf4 [Lit-BM-17, SPIKE; PMID 12444977, 16713569]; Kat2b [HINT, HPRD; PMID 15834423, 9824164]; Klf12 [HPRD, IntAct; PMID 11373277, 24722188, 25416956, 27107012]; Lcor [HINT, IntAct, LMPID, Lit-BM-17; PMID 12535528, 31041561, 33961781, 35271311, 20211142, 24722188, 26186194, 27705803]; Lmo4 [DIP, Lit-BM-17, SPIKE; PMID 11751867, 16713569]; Nol4 [HINT, IntAct, Lit-BM-17; PMID 33961781, 24722188, 25416956, 26186194]; Nol4l [HINT, Lit-BM-17; PMID 31041561, 33961781, 24722188, 26186194]; Pnn [HPRD, InnateDB; PMID 15542832]; Rb1 [HINT, HPRD, SPIKE; PMID 33961781, 35016035, 11583618, 16713569]; Rbbp4 [HINT, Wang; PMID 31041561, 35271311]; Rbbp8 [DIP, HINT, HPRD, IntAct, LMPID, Lit-BM-17, SPIKE; PMID 10449734, 26807646, 10196224, 16287852, 9535825, 11313276, 16713569]
Binding partners, no direction known: Sin3a [HPRD, Wang; PMID 10766745]; Tgif1 [HINT, HPRD, LMPID, Lit-BM-17, SPIKE, Wang; PMID 10995736, 25910212, 16713569]; Tle1 [Cui2007, Wang]; Zbtb18 [HINT, IntAct; PMID 33961781, 36414381, 24722188]; Zeb1 [Cui2007, HINT, HPRD, IntAct, SPIKE, Wang; PMID 10359772, 10567582, 31041561, 33961781, 35016035, 35271311]